AGORA2 Clostridiales incertae sedis nov ERR2221367: Fatty acid oxidation
Organism: Clostridiales incertae sedis nov ERR2221367
9 reactions and 10 genes.

reaction | equation | compartment | EC | gene rule | PMID
acetyl-CoA C-acyltransferase (butanoyl-CoA) (r) | Acetyl-CoA + Butanoyl-CoA <-> 3-Oxohexanoyl-CoA + CoA | cytosol | 2.3.1.16 | (Clostridiales_incertae_sedis_nov_ERR2221367.RAST.CDS.4024 or Clostridiales_incertae_sedis_nov_ERR2221367.RAST.CDS.1975 or Clostridiales_incertae_sedis_nov_ERR2221367.RAST.CDS.618 or Clostridiales_incertae_sedis_nov_ERR2221367.RAST.CDS.3057 or Clostridiales_incertae_sedis_nov_ERR2221367.RAST.CDS.603) or (Clostridiales_incertae_sedis_nov_ERR2221367.RAST.CDS.3057 or Clostridiales_incertae_sedis_nov_ERR2221367.RAST.CDS.603 or Clostridiales_incertae_sedis_nov_ERR2221367.RAST.CDS.1975 or Clostridiales_incertae_sedis_nov_ERR2221367.RAST.CDS.4024 or Clostridiales_incertae_sedis_nov_ERR2221367.RAST.CDS.618) | -
acetyl-CoA C-acyltransferase (hexanoyl-CoA) (r) | Acetyl-CoA + Hexanoyl-CoA (n-C6:0CoA) <-> 3-Oxooctanoyl-CoA + CoA | cytosol | 2.3.1.16 | Clostridiales_incertae_sedis_nov_ERR2221367.RAST.CDS.603 or Clostridiales_incertae_sedis_nov_ERR2221367.RAST.CDS.3057 or Clostridiales_incertae_sedis_nov_ERR2221367.RAST.CDS.618 or Clostridiales_incertae_sedis_nov_ERR2221367.RAST.CDS.1975 or Clostridiales_incertae_sedis_nov_ERR2221367.RAST.CDS.4024 | -
acetyl-CoA C-acyltransferase (octanoyl-CoA) (r) | Acetyl-CoA + Octanoyl-CoA (n-C8:0CoA) <-> 3-Oxodecanoyl-CoA + CoA | cytosol | 2.3.1.16 | (Clostridiales_incertae_sedis_nov_ERR2221367.RAST.CDS.603 or Clostridiales_incertae_sedis_nov_ERR2221367.RAST.CDS.3057 or Clostridiales_incertae_sedis_nov_ERR2221367.RAST.CDS.618 or Clostridiales_incertae_sedis_nov_ERR2221367.RAST.CDS.1975 or Clostridiales_incertae_sedis_nov_ERR2221367.RAST.CDS.4024) or (Clostridiales_incertae_sedis_nov_ERR2221367.RAST.CDS.1975 or Clostridiales_incertae_sedis_nov_ERR2221367.RAST.CDS.4024 or Clostridiales_incertae_sedis_nov_ERR2221367.RAST.CDS.618 or Clostridiales_incertae_sedis_nov_ERR2221367.RAST.CDS.3057 or Clostridiales_incertae_sedis_nov_ERR2221367.RAST.CDS.603) | -
acetyl-CoA C-acyltransferase (decanoyl-CoA) (r) | Acetyl-CoA + Decanoyl-CoA (n-C10:0CoA) <-> 3-Oxododecanoyl-CoA + CoA | cytosol | 2.3.1.16 | (Clostridiales_incertae_sedis_nov_ERR2221367.RAST.CDS.1975 or Clostridiales_incertae_sedis_nov_ERR2221367.RAST.CDS.4024 or Clostridiales_incertae_sedis_nov_ERR2221367.RAST.CDS.618 or Clostridiales_incertae_sedis_nov_ERR2221367.RAST.CDS.3057 or Clostridiales_incertae_sedis_nov_ERR2221367.RAST.CDS.603) or (Clostridiales_incertae_sedis_nov_ERR2221367.RAST.CDS.3057 or Clostridiales_incertae_sedis_nov_ERR2221367.RAST.CDS.603 or Clostridiales_incertae_sedis_nov_ERR2221367.RAST.CDS.4024 or Clostridiales_incertae_sedis_nov_ERR2221367.RAST.CDS.1975 or Clostridiales_incertae_sedis_nov_ERR2221367.RAST.CDS.618) | -
acetyl-CoA C-acyltransferase (dodecanoyl-CoA) (r) | Acetyl-CoA + Dodecanoyl-CoA (n-C12:0CoA) <-> 3-Oxotetradecanoyl-CoA + CoA | cytosol | 2.3.1.16 | (Clostridiales_incertae_sedis_nov_ERR2221367.RAST.CDS.3057 or Clostridiales_incertae_sedis_nov_ERR2221367.RAST.CDS.603 or Clostridiales_incertae_sedis_nov_ERR2221367.RAST.CDS.4024 or Clostridiales_incertae_sedis_nov_ERR2221367.RAST.CDS.1975 or Clostridiales_incertae_sedis_nov_ERR2221367.RAST.CDS.618) or (Clostridiales_incertae_sedis_nov_ERR2221367.RAST.CDS.618 or Clostridiales_incertae_sedis_nov_ERR2221367.RAST.CDS.4024 or Clostridiales_incertae_sedis_nov_ERR2221367.RAST.CDS.1975 or Clostridiales_incertae_sedis_nov_ERR2221367.RAST.CDS.603 or Clostridiales_incertae_sedis_nov_ERR2221367.RAST.CDS.3057) | -
acetyl-CoA C-acyltransferase (tetradecanoyl-CoA) (r) | Acetyl-CoA + Tetradecanoyl-CoA (n-C14:0CoA) <-> 3-oxopalmitoyl-CoA(4-) + CoA | cytosol | 2.3.1.16 | Clostridiales_incertae_sedis_nov_ERR2221367.RAST.CDS.3057 or Clostridiales_incertae_sedis_nov_ERR2221367.RAST.CDS.603 or Clostridiales_incertae_sedis_nov_ERR2221367.RAST.CDS.1975 or Clostridiales_incertae_sedis_nov_ERR2221367.RAST.CDS.4024 or Clostridiales_incertae_sedis_nov_ERR2221367.RAST.CDS.618 | -
Acetyl Coenzyme A Carboxylase | Acetyl-CoA + ATP + Bicarbonate -> ADP + H+ + Malonyl-CoA + phosphate | cytosol | 6.4.1.2 | Clostridiales_incertae_sedis_nov_ERR2221367.RAST.CDS.3608 or Clostridiales_incertae_sedis_nov_ERR2221367.RAST.CDS.3607 | -
Malonyl Coenzyme A-Acp Transacylase | acyl carrier protein + Malonyl-CoA <-> CoA + Malonyl-[acyl-carrier protein] | cytosol | 2.3.1.85 | Clostridiales_incertae_sedis_nov_ERR2221367.RAST.CDS.3612 or (Clostridiales_incertae_sedis_nov_ERR2221367.RAST.CDS.3604 or Clostridiales_incertae_sedis_nov_ERR2221367.RAST.CDS.224) | -
Acetyl Coenzyme A Acp Transacylase | acyl carrier protein + Acetyl-CoA <-> Acetyl-ACP + CoA | cytosol | 2.3.1.38 | Clostridiales_incertae_sedis_nov_ERR2221367.RAST.CDS.3604 or Clostridiales_incertae_sedis_nov_ERR2221367.RAST.CDS.224 | -

Genes: Clostridiales_incertae_sedis_nov_ERR2221367.RAST.CDS.4024, Clostridiales_incertae_sedis_nov_ERR2221367.RAST.CDS.1975, Clostridiales_incertae_sedis_nov_ERR2221367.RAST.CDS.618, Clostridiales_incertae_sedis_nov_ERR2221367.RAST.CDS.3057, Clostridiales_incertae_sedis_nov_ERR2221367.RAST.CDS.603, Clostridiales_incertae_sedis_nov_ERR2221367.RAST.CDS.3608, Clostridiales_incertae_sedis_nov_ERR2221367.RAST.CDS.3607, Clostridiales_incertae_sedis_nov_ERR2221367.RAST.CDS.3604, Clostridiales_incertae_sedis_nov_ERR2221367.RAST.CDS.224, Clostridiales_incertae_sedis_nov_ERR2221367.RAST.CDS.3612